EMBL GEMs Mycobacterium hiberniae ATCC 49874: Tyrosine metabolism
Organism: Mycobacterium hiberniae ATCC 49874
3 reactions and 2 genes.
The model file names no subsystems; reactions are grouped by the subsystem or pathway that their identifiers have in BiGG, VMH, KEGG or MetaCyc, so a group may be only a fragment of its pathway.

reaction | equation | compartment | EC | gene rule | PMID
5C2O3EDDC: 5 carboxy 2 oxohept 3 enedioate decarboxylation | H+ + 5-Carboxy-2-oxohept-3-enedioate → CO2 + 2-Hydroxyhepta-2-4-dienedioate | cytosol | - | - | -
HHDDI: 2-hydroxyhepta-2,4-diene-1,7-dioate isomerase | 2-Hydroxyhepta-2-4-dienedioate ⇌ 2-Oxohept-3-ene-1,7-dioate | cytosol | - | WP_085130507.1 | -
OHEDH: 2-oxo-hept-3-ene-1,7-dioate hydratase | H2O + 2-Oxohept-3-ene-1,7-dioate → 2,4-Dihydroxyhept-2-enedioate | cytosol | 4.2.1.- | WP_085135620.1 | -